Organism: Coniosporium apollinis CBS 100218. Proteins placed by automatic annotation (unreviewed entries).

Sub-pathway: L-histidine from 5-phospho-alpha-D-ribose 1-diphosphate
Step 1 of 9: ATP phosphoribosyltransferase (EC 2.4.2.17). Genes: W97_06005 (R7YY94)
  1-(5-phospho-beta-D-ribosyl)-ATP + diphosphate = 5-phospho-alpha-D-ribose 1-diphosphate + ATP [RHEA:18473]
Step 3 of 9: phosphoribosyl-AMP cyclohydrolase (EC 3.5.4.19); phosphoribosyl-ATP diphosphatase (EC 3.6.1.31); histidinol dehydrogenase (EC 1.1.1.23). Genes: W97_08697 (R7Z5J3)
  1-(5-phospho-beta-D-ribosyl)-5'-AMP + H2O = 1-(5-phospho-beta-D-ribosyl)-5-[(5-phospho-beta-D-ribosylamino)methylideneamino]imidazole-4-carboxamide [RHEA:20049]
  1-(5-phospho-beta-D-ribosyl)-ATP + H2O = 1-(5-phospho-beta-D-ribosyl)-5'-AMP + diphosphate + H(+) [RHEA:22828]
  L-histidinol + 2 NAD(+) + H2O = L-histidine + 2 NADH + 3 H(+) [RHEA:20641]
Step 4 of 9: 1-(5-phosphoribosyl)-5-[(5-phosphoribosylamino)methylideneamino]imidazole-4-carboxamide isomerase (EC 5.3.1.16). Genes: W97_05796 (R7YY24)
  1-(5-phospho-beta-D-ribosyl)-5-[(5-phospho-beta-D-ribosylamino)methylideneamino]imidazole-4-carboxamide = 5-[(5-phospho-1-deoxy-D-ribulos-1-ylimino)methylamino]-1-(5-phospho-beta-D-ribosyl)imidazole-4-carboxamide [RHEA:15469]
Step 5 of 9: imidazole glycerol-phosphate synthase (EC 4.3.2.10); glutaminase (EC 3.5.1.2). Genes: W97_08959 (R7Z6R3)
  5-[(5-phospho-1-deoxy-D-ribulos-1-ylimino)methylamino]-1-(5-phospho-beta-D-ribosyl)imidazole-4-carboxamide + L-glutamine = D-erythro-1-(imidazol-4-yl)glycerol 3-phosphate + 5-amino-1-(5-phospho-beta-D-ribosyl)imidazole-4-carboxamide + L-glutamate + H(+) [RHEA:24793]
  L-glutamine + H2O = L-glutamate + NH4(+) [RHEA:15889]
Step 6 of 9: imidazoleglycerol-phosphate dehydratase (EC 4.2.1.19). Genes: W97_05188 (R7YW85)
  D-erythro-1-(imidazol-4-yl)glycerol 3-phosphate = 3-(imidazol-4-yl)-2-oxopropyl phosphate + H2O [RHEA:11040]
Step 8 of 9: histidinol-phosphatase (EC 3.1.3.15). Genes: W97_05406 (R7YWF0)
  L-histidinol phosphate + H2O = L-histidinol + phosphate [RHEA:14465]

Pathway: L-histidine biosynthesis (amino-acid biosynthesis) in Coniosporium apollinis CBS 100218.
